# Amino sugar and nucleotide sugar metabolism - Thermus aquaticus
KEGG pathway taq00520
Organism: Thermus aquaticus (Prokaryotes > Bacteria > Deinococcota > Thermus)
Projected from a reference pathway through KEGG orthologs, so not all of it need apply to this organism.
Class: Metabolism > Glycan biosynthesis and metabolism

UDP-MurNAc biosynthesis, Fru-6P => UDP-MurNAc (module M00995, complete in this genome):
(1) D-Fructose 6-phosphate => D-Glucosamine 6-phosphate. L-Glutamine + D-Fructose 6-phosphate <=> L-Glutamate + D-Glucosamine 6-phosphate (R00768, EC 2.6.1.16). Catalysed by glutamine---fructose-6-phosphate transaminase (isomerizing): TO73_1875, TO73_2304.
(2) D-Glucosamine 6-phosphate <=> alpha-D-Glucosamine 1-phosphate. alpha-D-Glucosamine 1-phosphate <=> D-Glucosamine 6-phosphate (R02060, EC 5.4.2.10). Catalysed by phosphoglucosamine mutase: TO73_0714.
(3) alpha-D-Glucosamine 1-phosphate => N-Acetyl-alpha-D-glucosamine 1-phosphate. Acetyl-CoA + alpha-D-Glucosamine 1-phosphate <=> CoA + N-Acetyl-alpha-D-glucosamine 1-phosphate (R05332, EC 2.3.1.157). Catalysed by bifunctional UDP-N-acetylglucosamine pyrophosphorylase / glucosamine-1-phosphate N-acetyltransferase: TO73_2056.
(4) N-Acetyl-alpha-D-glucosamine 1-phosphate => UDP-N-acetyl-alpha-D-glucosamine. UTP + N-Acetyl-alpha-D-glucosamine 1-phosphate <=> Diphosphate + UDP-N-acetyl-alpha-D-glucosamine (R00416, EC 2.7.7.23). Catalysed by bifunctional UDP-N-acetylglucosamine pyrophosphorylase / glucosamine-1-phosphate N-acetyltransferase: TO73_2056.
(5) UDP-N-acetyl-alpha-D-glucosamine => UDP-N-acetyl-3-(1-carboxyvinyl)-D-glucosamine. Phosphoenolpyruvate + UDP-N-acetyl-alpha-D-glucosamine <=> UDP-N-acetyl-3-(1-carboxyvinyl)-D-glucosamine + Orthophosphate (R00660, EC 2.5.1.7). Catalysed by UDP-N-acetylglucosamine 1-carboxyvinyltransferase: TO73_1975.
(6) UDP-N-acetyl-3-(1-carboxyvinyl)-D-glucosamine => UDP-N-acetylmuramate. UDP-N-acetylmuramate + NAD+ <=> UDP-N-acetyl-3-(1-carboxyvinyl)-D-glucosamine + NADH + H+ (R03191, EC 1.3.1.98). Catalysed by UDP-N-acetylmuramate dehydrogenase: TO73_1231. Alternatively: UDP-N-acetylmuramate + NADP+ <=> UDP-N-acetyl-3-(1-carboxyvinyl)-D-glucosamine + NADPH + H+ (R03192, EC 1.3.1.98). Catalysed by UDP-N-acetylmuramate dehydrogenase: TO73_1231.

UDP-Gal biosynthesis, Gal => UDP-Gal (module M00554, complete in this genome):
(1) alpha-D-Galactose => alpha-D-Galactose 1-phosphate. ATP + alpha-D-Galactose <=> ADP + alpha-D-Galactose 1-phosphate (R01092, EC 2.7.1.6). Catalysed by galactokinase: TO73_1036.
(2) alpha-D-Galactose 1-phosphate <=> UDP-alpha-D-galactose. UDP-glucose + alpha-D-Galactose 1-phosphate <=> D-Glucose 1-phosphate + UDP-alpha-D-galactose (R00955, EC 2.7.7.12). Catalysed by UDPglucose--hexose-1-phosphate uridylyltransferase: TO73_1798.

UDP-Glc biosynthesis, Glc => UDP-Glc (module M00549, partly present):
(1) alpha-D-Glucose => alpha-D-Glucose 6-phosphate. ATP + alpha-D-Glucose <=> ADP + alpha-D-Glucose 6-phosphate (R01786, EC 2.7.1.2). Catalysed by glucokinase: TO73_2286.
(2) alpha-D-Glucose 6-phosphate <=> D-Glucose 1-phosphate. D-Glucose 1-phosphate <=> alpha-D-Glucose 6-phosphate (R00959, EC 5.4.2.2). Catalysed by phosphoglucomutase: TO73_0040.
(3) D-Glucose 1-phosphate <=> UDP-glucose. Reaction R00289. No gene is listed for this step.

GDP-Man biosynthesis, Fru-6P => GDP-Man (module M01000, partly present):
(1) D-Fructose 6-phosphate <=> D-Mannose 6-phosphate. D-Mannose 6-phosphate <=> D-Fructose 6-phosphate (R00772, EC 5.3.1.8). Catalysed by mannose-6-phosphate isomerase: TO73_0782, TO73_1929.
(2) D-Mannose 6-phosphate <=> D-Mannose 1-phosphate. Reaction R01818. No gene is listed for this step.
(3) D-Mannose 1-phosphate <=> GDP-mannose. GTP + D-Mannose 1-phosphate <=> Diphosphate + GDP-mannose (R00885, EC 2.7.7.13). Catalysed by mannose-1-phosphate guanylyltransferase: TO73_0264, TO73_0784.

Further reactions:
UDP-glucose => UDP-glucuronate. UDP-glucose + H2O + 2 NAD+ <=> UDP-glucuronate + 2 NADH + 2 H+ (R00286, EC 1.1.1.22). Catalysed by UDPglucose 6-dehydrogenase: TO73_0773.
UDP-glucose <=> UDP-alpha-D-galactose (R00291, EC 5.1.3.2). Catalysed by UDP-glucose 4-epimerase: TO73_0727.
UDP-N-acetyl-alpha-D-glucosamine <=> UDP-N-acetyl-D-mannosamine (R00420, EC 5.1.3.14). Catalysed by UDP-N-acetylglucosamine 2-epimerase (non-hydrolysing): TO73_0619.
N-Acetyl-D-glucosamine 6-phosphate => D-Glucosamine 6-phosphate. N-Acetyl-D-glucosamine 6-phosphate + H2O <=> D-Glucosamine 6-phosphate + Acetate (R02059, EC 3.5.1.25). Catalysed by N-acetylglucosamine-6-phosphate deacetylase: TO73_0854.
alpha-D-Glucose 6-phosphate <=> beta-D-Fructose 6-phosphate (R02740, EC 5.3.1.9). Catalysed by glucose-6-phosphate isomerase: TO73_2240.
alpha-D-Glucose 6-phosphate <=> D-Fructose 6-phosphate (R13199, EC 5.3.1.9). Catalysed by glucose-6-phosphate isomerase: TO73_2240.
D-Glucose 1-phosphate <=> ADP-glucose. ATP + D-Glucose 1-phosphate <=> Diphosphate + ADP-glucose (R00948, EC 2.7.7.27). Catalysed by glucose-1-phosphate adenylyltransferase: TO73_0352.
D-Glucose 1-phosphate => dTDP-glucose. dTTP + D-Glucose 1-phosphate <=> Diphosphate + dTDP-glucose (R02328, EC 2.7.7.24). Catalysed by glucose-1-phosphate thymidylyltransferase: TO73_0144.
D-Fructose => D-Fructose 6-phosphate. ATP + D-Fructose <=> ADP + D-Fructose 6-phosphate (R00760, EC 2.7.1.4). Catalysed by fructokinase: TO73_2133.

Modules complete in this genome:
UDP-Gal biosynthesis, Gal => UDP-Gal (M00554)
UDP-GlcNAc biosynthesis, prokaryotes, Fru-6P => UDP-GlcNAc (M00909)
UDP-MurNAc biosynthesis, Fru-6P => UDP-MurNAc (M00995)
